Toxoplasmosis - Ovis canadensis (bighorn sheep)
KEGG pathway ocan05145
Organism: Ovis canadensis (bighorn sheep) (Eukaryotes > Animals > Mammals > Artiodactyla)
Derived from the reference map by orthology, which does not show that the pathway is active here.
Only part of this genome's gene assignments is listed here.
Class: Human Diseases > Infectious disease: parasitic

Interactions and regulation (reference wiring, genes placed by orthology)
- IFNG binds IFNGR1/IFNGR2.
- IFNGR1/IFNGR2 binds JAK1/JAK2.
- JAK1/JAK2 activates STAT1 by phosphorylation.
- STAT1 activates CIITA.
- STAT1 induces expression of NOS2.
- SOCS1 inhibits JAK1/JAK2 by binding.
- LAMC1 group (LAMC1, LAMB1, LAMA1, LAMA2, LAMA5, LAMA3, LAMA4, LAMB3, LAMB4, LAMC2, LAMC3, 138424879 [LAMB2]) binds ITGA6/ITGB1.
- TLR2 activates MYD88.
- MYD88 activates IRAK4.
- IRAK4 activates TRAF6.
- TRAF6 activates the complex of TAB1/TAB2 + MAP3K7.
- MAP3K7 activates MAP2K3 and CHUK/IKBKB/IKBKG by phosphorylation.
- MAP3K7 indirectly activates MAPK8/MAPK9/MAPK10 and MAPK1/MAPK3 by phosphorylation.
- MAP2K3 activates MAPK13/MAPK11/MAPK12 by phosphorylation.
- CHUK/IKBKB/IKBKG phosphorylates NFKBIA/NFKBIB.
- NFKBIA/NFKBIB dissociates from NFKB1/RELA.
- NFKB1/RELA induces expression of NOS2, IL12A/IL12B, TNF, BCL2/BCL2L1 and BIRC2 group (BIRC2, BIRC3, XIAP, BIRC7).
- BIRC2 group inhibits CASP9 and CASP3.
- CASP9 activates CASP3.
- TNF binds TNFRSF1A.
- TNFRSF1A indirectly activates CASP8.
- CASP8 activates CASP3.
- CD40 indirectly induces expression of IL12A/IL12B.
- GNAI2/GNAI3/GNAI1 indirectly activates PIK3CG/PIK3R6/PIK3R5.
- PIK3CG/PIK3R6/PIK3R5 activates PDPK1 via Phosphatidylinositol-3,4,5-trisphosphate.
- PDPK1 activates AKT3/AKT2/AKT1 by phosphorylation.
- AKT3/AKT2/AKT1 inhibits BAD by phosphorylation.
- CCR5 activates GNAI2/GNAI3/GNAI1.
- GNAI2/GNAI3/GNAI1 indirectly induces expression of IL12A/IL12B.
- ALOX5 is linked to Lipoxin A4 (relation type not given).
- IL10 binds IL10RA/IL10RB.
- IL10RA/IL10RB binds JAK1/TYK2.
- JAK1/TYK2 activates STAT3 by phosphorylation.
- STAT3 indirectly represses expression of IL12A/IL12B.

Genes
- ALOX5 (138430252): arachidonate 5-lipoxygenase [K00461; EC 1.13.11.34]
- BAD (138426998): Bcl-2-antagonist of cell death [K02158]
- BCL2 (138428422): apoptosis regulator Bcl-2 [K02161]
- CASP3 (138431063): caspase 3 [K02187; EC 3.4.22.56]
- NFKB1 (138442363): nuclear factor NF-kappa-B p105 subunit [K02580]
- NFKBIB (138418851): NF-kappa-B inhibitor beta [K02581]
- TNF (138425411): tumor necrosis factor superfamily, member 2 [K03156]
- TNFRSF1A (138437883): tumor necrosis factor receptor superfamily member 1A [K03158]
- CD40 (138417215): tumor necrosis factor receptor superfamily member 5 [K03160]
- TRAF6 (138421202): TNF receptor-associated factor 6 [K03175; EC 2.3.2.27]
- CCR5 (138424809): C-C chemokine receptor type 5 [K04180]
- MAPK1 (138422868): mitogen-activated protein kinase 1/3 [K04371; EC 2.7.11.24]
- MAPK3 (138428981): mitogen-activated protein kinase 1/3 [K04371; EC 2.7.11.24]
- CASP8 (138434119): caspase 8 [K04398; EC 3.4.22.61]
- CASP9 (138416571): caspase 9 [K04399; EC 3.4.22.62]
- TAB1 (138436117): TAK1-binding protein 1 [K04403]
- TAB2 (138444933): TAK1-binding protein 2 [K04404]
- MAP3K7 (138444800): mitogen-activated protein kinase kinase kinase 7 [K04427; EC 2.7.11.25]
- MAP2K3 (138415043): mitogen-activated protein kinase kinase 3 [K04432; EC 2.7.12.2]
- MAPK8 (138430308): mitogen-activated protein kinase 8/9/10 (c-Jun N-terminal kinase) [K04440; EC 2.7.11.24]
- MAPK9 (138440071): mitogen-activated protein kinase 8/9/10 (c-Jun N-terminal kinase) [K04440; EC 2.7.11.24]
- MAPK10 (138442181): mitogen-activated protein kinase 8/9/10 (c-Jun N-terminal kinase) [K04440; EC 2.7.11.24]
- MAPK13 (138425840): p38 MAP kinase [K04441; EC 2.7.11.24]
- MAPK11 (138436199): p38 MAP kinase [K04441; EC 2.7.11.24]
- MAPK12 (138436200): p38 MAP kinase [K04441; EC 2.7.11.24]
- JAK2 (138433579): Janus kinase 2 [K04447; EC 2.7.10.2]
- AKT3 (138416431): RAC serine/threonine-protein kinase [K04456; EC 2.7.11.1]
- AKT2 (138418135): RAC serine/threonine-protein kinase [K04456; EC 2.7.11.1]
- AKT1 (138423522): RAC serine/threonine-protein kinase [K04456; EC 2.7.11.1]
- CHUK (138427568): inhibitor of nuclear factor kappa-B kinase subunit alpha [K04467; EC 2.7.11.10]
- BCL2L1 (138417627): Bcl-2-like 1 (apoptosis regulator Bcl-X) [K04570]
- GNAI2 (138424379): guanine nucleotide-binding protein G(i) subunit alpha [K04630]
- GNAI3 (138432154): guanine nucleotide-binding protein G(i) subunit alpha [K04630]
- GNAI1 (138439242): guanine nucleotide-binding protein G(i) subunit alpha [K04630]
- IFNG (138438234): interferon gamma [K04687]
- STAT3 (138447597): signal transducer and activator of transcription 3 [K04692]
- SOCS1 (138429661): suppressor of cytokine signaling 1 [K04694]
- XIAP (138930474): E3 ubiquitin-protein ligase XIAP [K04725; EC 2.3.2.27]
- MYD88 (138424486): myeloid differentiation primary response protein MyD88 [K04729]
- IRAK4 (138437366): interleukin-1 receptor-associated kinase 4 [K04733; EC 2.7.11.1]
- NFKBIA (138423145): NF-kappa-B inhibitor alpha [K04734]
- RELA (138427043): transcription factor p65 [K04735]
- IFNGR1 (138444889): interferon gamma receptor 1 [K05132]
- IFNGR2 (138418150): interferon gamma receptor 2 [K05133]
- IL10RA (138421274): interleukin 10 receptor alpha [K05134]
- IL10RB (138418136): interleukin 10 receptor beta [K05135]
- LY96 (138445838): lymphocyte antigen 96 [K05400]
- IL12A (138435561): interleukin 12A [K05406]
- IL12B (138441473): interleukin 12B [K05425]
- IL10 (138415970): interleukin 10 [K05443]
- LAMC1 (138416154): laminin, gamma 1 [K05635]
- LAMB1 (138439301): laminin, beta 1 [K05636]
- LAMA1 (138428206): laminin, alpha 1/2 [K05637]
- LAMA2 (138444840): laminin, alpha 1/2 [K05637]
- ITGB1 (138417377): integrin beta 1 [K05719]
- LAMA5 (138417085): laminin, alpha 3/5 [K06240]
- LAMA3 (138428487): laminin, alpha 3/5 [K06240]
- LAMA4 (138444724): laminin, alpha 4 [K06241]
- 138424879: laminin, beta 2 [K06243]
- LAMB3 (138415763): laminin, beta 3 [K06244]
- LAMB4 (138439804): laminin, beta 4 [K06245]
- LAMC2 (138416667): laminin, gamma 2 [K06246]
- LAMC3 (138436496): laminin, gamma 3 [K06247]
- PDPK1 (138429260): 3-phosphoinositide dependent protein kinase-1 [K06276; EC 2.7.11.1]
- ITGA6 (138433862): integrin alpha 6 [K06485]
- IKBKB (138430744): inhibitor of nuclear factor kappa-B kinase subunit beta [K07209; EC 2.7.11.10]
- IKBKG (138930348): inhibitor of nuclear factor kappa-B kinase subunit gamma [K07210]
- CIITA (138428958): MHC class II transactivator [K08060; EC 2.7.11.1]
- TLR2 (138422149): toll-like receptor 2 [K10159]
- JAK1 (138442403): Janus kinase 1 [K11217; EC 2.7.10.2]
- TYK2 (138440927): non-receptor tyrosine-protein kinase TYK2 [K11219; EC 2.7.10.2]
- STAT1 (138434050): signal transducer and activator of transcription 1 [K11220]
- NOS2 (138414881): nitric-oxide synthase, inducible [K13241; EC 1.14.13.39]
- TGFB1 (138418887): transforming growth factor beta-1 [K13375]
- TGFB2 (138415998): transforming growth factor beta-2 [K13376]
- TGFB3 (138443922): transforming growth factor beta-3 [K13377]
- BIRC2 (138421078): baculoviral IAP repeat-containing protein 2/3 [K16060]
- BIRC3 (138421079): baculoviral IAP repeat-containing protein 2/3 [K16060]
- BIRC7 (138417888): baculoviral IAP repeat-containing protein 7/8 [K16061]
- PIK3CG (138439268): phosphatidylinositol-4,5-bisphosphate 3-kinase catalytic subunit gamma [K21289; EC 2.7.1.153]
- PIK3R6 (138414972): phosphoinositide-3-kinase regulatory subunit 5/6 [K21290]
- PIK3R5 (138447508): phosphoinositide-3-kinase regulatory subunit 5/6 [K21290]
